One subsystem of EMBL GEMs Ignavibacterium album JCM 16511, a genome-scale metabolic model of Ignavibacterium album JCM 16511: 58 reactions and 51 genes.
The model file names no subsystems; reactions are grouped by the subsystem or pathway that their identifiers have in BiGG, VMH, KEGG or MetaCyc, so a group may be only a fragment of its pathway.

1. Arabinose-5-phosphate isomerase, EC 5.3.1.13
   D-Ribulose 5-phosphate <-> D-Arabinose 5-phosphate  (cytosol)
   Genes: WP_014560749.1

2. N-acetylmuramate 6-phosphate hydrolase, EC 4.2.1.126
   N-acetylmuramate 6-phosphate + H2O -> N-Acetyl-D-glucosamine 6-phosphate + D-Lactate  (cytosol)
   Genes: WP_014560164.1

3. N-acetylmannosamine 6-phosphate epimerase, EC 5.1.3.9
   N-Acetyl-D-mannosamine 6-phosphate <-> N-Acetyl-D-glucosamine 6-phosphate  (cytosol)
   Genes: WP_014559877.1

4. Allantoate amidohydrolase, EC 3.5.3.9
   Allantoate + 2 H+ + 2 H2O -> CO2 + 2 Ammonium + (-)-Ureidoglycolate  (cytosol)

5. N-acetyl-D-mannosamine kinase, EC 2.7.1.60
   N-Acetyl-D-mannosamine + ATP -> N-Acetyl-D-mannosamine 6-phosphate + ADP + H+  (cytosol)
   Genes: WP_014560429.1

6. L-fucose isomerase, EC 5.3.1.3
   D Arabinose <-> D-Ribulose  (cytosol)
   Genes: WP_014560154.1

7. 3,5-cyclic-nucleotide phosphodiesterase
   H2O + Cyclic diguanosine monophosphate -> H+ + 5-Phosphoguanylyl(3->5)guanosine  (cytosol)
   Genes: WP_014560174.1 or WP_014560903.1 or WP_014561398.1

8. Diacetylchitobiose-6-phosphate hydrolase
   Diacetylchitobiose-6-phosphate + H2O -> N-Acetyl-D-glucosamine + N-Acetyl-D-glucosamine 6-phosphate  (cytosol)

9. Fructose-1-phosphate kinase, EC 2.7.1.56
   ATP + D-Fructose 1-phosphate -> ADP + D-Fructose 1,6-bisphosphate + H+  (cytosol)
   Genes: WP_014559497.1

10. Glycerol-3-phosphate dehydrogenase (NADP), EC 1.1.1.94
   Glycerol 3-phosphate + Nicotinamide adenine dinucleotide phosphate <-> Dihydroxyacetone phosphate + H+ + Nicotinamide adenine dinucleotide phosphate - reduced  (cytosol)
   Genes: WP_014561933.1

11. Alkaline phosphatase, EC 3.1.3.2
   Dihydroxyacetone phosphate + H2O -> Dihydroxyacetone + Phosphate  (cytosol)
   Genes: WP_014561704.1

12. Glucosamine-6-phosphate deaminase, EC 3.5.99.6
   D-Glucosamine 6-phosphate + H2O -> D-Fructose 6-phosphate + Ammonium  (cytosol)
   Genes: WP_014559896.1

13. Mannose-6-phosphate isomerase, EC 5.3.1.8
   D-Mannose 6-phosphate <-> D-Fructose 6-phosphate  (cytosol)
   Genes: WP_014560279.1

14. Hydroxypyruvate reductase (NADH), EC 1.1.1.81
   H+ + Hydroxypyruvate + Nicotinamide adenine dinucleotide - reduced -> (R)-Glycerate + Nicotinamide adenine dinucleotide  (cytosol)
   Genes: WP_014559623.1 or WP_014559650.1 or WP_041294142.1

15. Ketoinositol reductase
   Myo-Inositol + Nicotinamide adenine dinucleotide phosphate <-> H+ + Nicotinamide adenine dinucleotide phosphate - reduced + 2-Inosose  (cytosol)
   Genes: WP_014560987.1 or WP_014561305.1

16. B-galactosidase, EC 3.2.1.23
   H2O + Lactose -> D-Galactose + D-Glucose  (cytosol)
   Genes: WP_014559220.1 or WP_014561424.1 or WP_014561431.1

17. Galactokinase, EC 2.7.1.6
   ATP + D-Galactose <-> ADP + Alpha-D-Galactose 1-phosphate + H+  (cytosol)

18. B-galactosidase, EC 3.2.1.23
   H2O + Lactose -> D-Galactose + D-Glucose  (periplasm)
   Genes: WP_014561424.1

19. Methylisocitrate lyase, EC 4.1.3.30
   Methylisocitrate <-> Pyruvate + Succinate  (cytosol)

20. Methylmalonyl-CoA mutase
   Succinyl-CoA -> (S)-Methylmalonyl-CoA  (cytosol)
   Genes: WP_014561287.1

21. Methylmalonyl-CoA decarboxylase, EC 4.1.1.9
   H+ + (S)-Methylmalonyl-CoA -> CO2 + Propanoyl-CoA  (cytosol)

22. 2-methylcitrate synthase, EC 2.3.3.5
   H2O + Oxaloacetate + Propanoyl-CoA -> 2-Methylcitrate + Coenzyme A + H+  (cytosol)
   Genes: WP_014561516.1

23. Pyruvate synthase
   2-Oxobutanoate + Coenzyme A + Ferredoxin (oxidized form 4:2) <-> CO2 + H+ + Propanoyl-CoA + Ferredoxin (reduced form 4:2)  (cytosol)
   Genes: WP_014559143.1 and WP_014559144.1 and WP_014559145.1 and WP_041294012.1

24. 4-methyl-2-oxopentaoate dehydrogenase (ferredoxin)
   4-Methyl-2-oxopentanoate + Coenzyme A + Ferredoxin (oxidized form 4:2) <-> CO2 + H+ + Isovaleryl-CoA + Ferredoxin (reduced form 4:2)  (cytosol)
   Genes: WP_014559143.1 and WP_014559144.1 and WP_014559145.1 and WP_041294012.1

25. 3-methyl-2-oxobutanoate dehydrogenase (ferredoxin)
   3-Methyl-2-oxobutanoate + Coenzyme A + Ferredoxin (oxidized form 4:2) <-> CO2 + H+ + Isobutyryl-CoA + Ferredoxin (reduced form 4:2)  (cytosol)
   Genes: WP_014559143.1 and WP_014559144.1 and WP_014559145.1 and WP_041294012.1

26. 3-methyl-2-oxopentanoate dehydrogenase (ferredoxin)
   (S)-3-Methyl-2-oxopentanoate + Coenzyme A + Ferredoxin (oxidized form 4:2) <-> CO2 + H+ + 2-Methylbutanoyl-CoA + Ferredoxin (reduced form 4:2)  (cytosol)
   Genes: WP_014559143.1 and WP_014559144.1 and WP_014559145.1 and WP_041294012.1

27. Phosphate acetyltransferase, EC 2.3.1.8
   Phosphate + Propanoyl-CoA -> Coenzyme A + Propanoyl phosphate  (cytosol)
   Genes: WP_014559336.1

28. Propionate kinase, EC 2.7.2.15
   ADP + Propanoyl phosphate <-> ATP + Propionate (n-C3:0)  (cytosol)
   Genes: WP_014560142.1

29. Acetate-CoA ligase (ADP-forming), EC 6.2.1.13
   ATP + Coenzyme A + Propionate (n-C3:0) -> ADP + Phosphate + Propanoyl-CoA  (cytosol)
   Genes: WP_014560009.1

30. Methylmalonyl-CoA epimerase, EC 5.1.99.1
   (R)-Methylmalonyl-CoA <-> (S)-Methylmalonyl-CoA  (cytosol)
   Genes: WP_014560296.1

31. Methylmalonyl-CoA mutase, EC 5.4.99.2
   Succinyl-CoA -> (R)-Methylmalonyl-CoA  (cytosol)
   Genes: WP_014561287.1 or (WP_014560894.1 and WP_014560966.1)

32. Phosphoglycolate phosphatase, EC 3.1.3.18
   2-Phosphoglycolate + H2O -> Glycolate + Phosphate  (cytosol)
   Genes: WP_014558896.1 or WP_014560817.1 or WP_014560914.1

33. Phosphoglucomutase, EC 5.4.2.5
   D-Glucose 1-phosphate <-> D-Glucose 6-phosphate  (cytosol)
   Genes: WP_014559477.1 or WP_014559875.1 or WP_014560817.1

34. Phosphomannomutase, EC 5.4.2.8
   D-Mannose 1-phosphate <-> D-Mannose 6-phosphate  (cytosol)
   Genes: WP_014559477.1 or WP_014559875.1 or WP_014560536.1

35. Mannose 6-phosphate phosphatase
   H2O + D-Mannose 6-phosphate -> D-Mannose + Phosphate  (cytosol)
   Genes: WP_041294150.1

36. Hexokinase (D-mannose:ATP), EC 2.7.1.7
   ATP + D-Mannose -> ADP + H+ + D-Mannose 6-phosphate  (cytosol)

37. Phosphopentomutase, EC 5.4.2, 5.4.2.2, 5.4.2.7
   Alpha-D-Ribose 1-phosphate <-> Alpha-D-Ribose 5-phosphate  (cytosol)
   Genes: WP_014559477.1 or WP_014559810.1 or WP_014559875.1

38. Phosphopentomutase 2 (deoxyribose), EC 5.4.2.7
   2-Deoxy-D-ribose 1-phosphate <-> 2-Deoxy-D-ribose 5-phosphate  (cytosol)
   Genes: WP_014559810.1

39. Deoxyribose-phosphate aldolase, EC 4.1.2.4
   2-Deoxy-D-ribose 5-phosphate -> Acetaldehyde + Glyceraldehyde 3-phosphate  (cytosol)
   Genes: WP_014560665.1

40. Aldehyde dehydrogenase (acetaldehyde, NAD), EC 1.2.1.5
   Acetaldehyde + H2O + Nicotinamide adenine dinucleotide -> Acetate + 2 H+ + Nicotinamide adenine dinucleotide - reduced  (cytosol)
   Genes: WP_014560340.1

41. Sucrose hydrolyzing enzyme, EC 3.2.1.48
   H2O + Sucrose -> D-Fructose + D-Glucose  (cytosol)
   Genes: WP_014561525.1

42. Hexokinase (D-fructose:ATP), EC 2.7.1.4
   ATP + D-Fructose -> ADP + D-Fructose 6-phosphate + H+  (cytosol)
   Genes: WP_014558907.1

43. Trehalose-6-phosphate hydrolase, EC 3.2.1.93
   H2O + Alpha,alpha'-Trehalose 6-phosphate -> D-Glucose 6-phosphate + D-Glucose  (cytosol)
   Genes: WP_014561525.1

44. UDPglucose 4-epimerase, EC 5.1.3.2
   UDPglucose <-> UDPgalactose  (cytosol)
   Genes: WP_014560550.1 or WP_014560856.1

45. Amylomaltase (maltotriose), EC 2.4.1.25
   Maltose + Maltotriose -> D-Glucose + Maltotetraose  (cytosol)
   Genes: WP_014559103.1

46. Amylomaltase (maltotetraose), EC 2.4.1.25
   Maltose + Maltotetraose -> D-Glucose + Maltopentaose  (cytosol)
   Genes: WP_014559103.1

47. Amylomaltase (maltopentaose), EC 2.4.1.25
   Maltose + Maltopentaose -> D-Glucose + Maltohexaose  (cytosol)
   Genes: WP_014559103.1

48. Amylomaltase (maltohexaose), EC 2.4.1.25
   Maltose + Maltohexaose -> D-Glucose + Maltoheptaose  (cytosol)
   Genes: WP_014559103.1

49. Maltodextrin glucosidase (maltoheptaose), EC 3.2.1.20
   H2O + Maltoheptaose -> D-Glucose + Maltohexaose  (cytosol)
   Genes: WP_014561525.1

50. Maltodextrin glucosidase (maltohexaose), EC 3.2.1.20
   H2O + Maltohexaose -> D-Glucose + Maltopentaose  (cytosol)
   Genes: WP_014561525.1

51. Maltodextrin glucosidase (maltopentaose), EC 3.2.1.74
   H2O + Maltopentaose -> D-Glucose + Maltotetraose  (cytosol)
   Genes: WP_014561525.1

52. Maltodextrin glucosidase (maltotetraose)
   H2O + Maltotetraose -> D-Glucose + Maltotriose  (cytosol)
   Genes: WP_014561525.1 or WP_014561552.1

53. Maltodextrin glucosidase (maltotriose), EC 3.2.1.20
   H2O + Maltotriose -> D-Glucose + Maltose  (cytosol)
   Genes: WP_014561525.1 or WP_014561552.1

54. Maltose trehalose isomerase, EC 5.4.99.16
   Trehalose <-> Maltose  (cytosol)
   Genes: WP_083832037.1

55. Maltooligosyltrehalose synthase (maltotetraose)
   Maltotetraose -> Maltosyltrehalose  (cytosol)

56. Maltooligosyltrehalose trehalohydrolase (maltosyltrehalose)
   H2O + Maltosyltrehalose -> Maltose + Trehalose  (cytosol)
   Genes: WP_014559827.1

57. Maltooligosyltrehalose synthase (maltopentaose)
   Maltopentaose -> Maltotriosyltrehalose  (cytosol)

58. Maltooligosyltrehalose trehalohydrolase (maltotriosyltrehalose)
   H2O + Maltotriosyltrehalose -> Maltotriose + Trehalose  (cytosol)
   Genes: WP_014559827.1

Subsystem: Alternate Carbon Metabolism